A KEGG organism pathway
Organism: Candidatus Blochmanniella pennsylvanica (Prokaryotes > Bacteria > Enterobacteria > Blochmanniella)
The steps and any description are KEGG's general ones. This genome's genes are matched to them by orthology.

[Reactions]
* L-Tyrosine <=> 3-(4-Hydroxyphenyl)pyruvate. L-Tyrosine + 2-Oxoglutarate <=> 3-(4-Hydroxyphenyl)pyruvate + L-Glutamate (R00734, EC 2.6.1.1, 2.6.1.9). Catalysed by aspartate aminotransferase: aspC (BPEN_434); histidinol-phosphate aminotransferase: hisC (BPEN_479).
* Prephenate => 3-(4-Hydroxyphenyl)pyruvate. Prephenate + NAD+ <=> 3-(4-Hydroxyphenyl)pyruvate + CO2 + NADH + H+ (R01728, EC 1.3.1.12). Catalysed by chorismate mutase / prephenate dehydrogenase: tyrA (BPEN_184).

This pathway is Novobiocin biosynthesis - Candidatus Blochmanniella pennsylvanica.
KEGG pathway bpn00401
Class: Metabolism > Biosynthesis of other secondary metabolites
